Carbamoyl phosphate degradation in Thermoanaerobacterium saccharolyticum JW/SL-YS485

Class: Metabolic intermediate metabolism. Proteins placed by automatic annotation (unreviewed entries).

Sub-pathway: CO(2) and NH(3) from carbamoyl phosphate
Step 1 of 1: carbamate kinase (EC 2.7.2.2). Genes: Tsac_0770 (I3VTE7), Tsac_2625 (I3VYM6)
  hydrogencarbonate + NH4(+) + ATP = carbamoyl phosphate + ADP + H2O + H(+) [RHEA:10152]
